anthocyanin biosynthesis (pelargonidin 3-O-glucoside)

Organism: Zea mays NC358
Source: MaizeGDB_E2P2_NC358 E2P2 pathway table (computationally predicted pathway/genome database)

Identifier: PWY-7267
Pathway class: Anthocyanin Biosynthesis
Linked pathways: pelargonidin-3-O-β-D-glucoside -> salvianin biosynthesis; pelargonidin -> proanthocyanidins biosynthesis from flavanols; (2R,3S,4S)-leucopelargonidin -> proanthocyanidins biosynthesis from flavanols -> leucopelargonidin and leucocyanidin biosynthesis
Evidence in the reference record: experimental
References: PMID 12828368, 14561507, 16084717, 15282635, 11960739, 11820759, 11130659, 12376640, 11316805, 19673489, 11559107

Summary (from the reference record of this pathway):
General Background Anthocyanins are water-soluble, secondary plant products that constitute a major subgroup (about 15 to 20%) of flavonoids. Almost all vascular plants possess basic anthocyanins such as pelargonidin-3-O-glucoside (this pathway) and cyanidin-3-O-glucoside (anthocyanin biosynthesis) responsible for the red to magenta coloration of flowers and fruits and delphinidin-3-O-glucoside (anthocyanin biosynthesis (delphinidin 3-O-glucoside)) introducing blue tones to the floral organs of plants [PMID 11130659]. Anthocyanins play important roles as pigments of flowers and fruits in numerous plants across the plant kingdom to attract insects for pollination and act as protectants against UV-B irradiation [PMID 14561507]. They also exhibit anti-oxidant activities and therefore may serve as potential anticancer [PMID 16084717] and anti-arteriosclerosis compounds in human health [PMID 15282635] [PMID 12828368] [PMID 11960739]. Anthocyanines constitute biological active metabolites that also modulate inter-species relationships being intimately connected with the co-existence of plants with, e.g. insects, mammals, and birds [PMID 11820759]. About This Pathway As described for the biosynthesis of cyanidin- (see anthocyanin biosynthesis) and delphinidin-derived anthocyanins (see anthocyanin biosynthesis (delphinidin 3-O-glucoside)) pelargonidin-based pigments are built up in a series of two enzymes, the anthocyanidin synthase (ANS - synonym leucoanthocyanidin dioxygenase - LDOX) converting (2R,3S,4S)-leucopelargonidin to pelargonidin and the UDPG: flavonoid 3-O-glucosyltransferase (3-UGT) producing the first stable anthocyanin of this pathway, i.e. pelargonidin-3-O-β-D-glucoside (for a more comprehensive comment see - anthocyanin biosynthesis). The anthocyanidin synthase has been proposed to be a component of a macromolecular complex located at the endoplasmatic reticulum. In dependence on the enzymes involved in the complex (e.g. flavonoid 3',5'-hydroxylase) and their metabolic order the ANS is involved in the production of pelargonidin-derived pigments as found in strawberry [PMID 12376640] and recombinant petunia ANS expressed with 3-UGT in Escherichia coli [PMID 11316805]. However, specific data addressing this reaction with regard to kinetic parameter and substrate specificity remain to be reported. The flavonoid 3-O-glucosyltransferases involved in this pathway have been found to cover a broader spectrum of anthocyanidins. This is indicated by the occurrence of pelargonidin-3-O-β-D-glucoside in Vitis vinifera [PMID 19673489] and strawberry [PMID 11559107] representing species containing pelargonidin-derived anthocyanins.

Steps:
1. (2R,3S,4S)-leucopelargonidin + 2-oxoglutarate + dioxygen => H+ + pelargonidin + succinate + CO2 + 2 H2O (EC 1.14.11.19; LEUCPEL-RXN)
   no enzyme is linked to this step in the database
2. UDP-α-D-glucose + pelargonidin => UDP + pelargonidin-3-O-β-D-glucoside + H+ (EC 2.4.1.115; PELUDP-RXN)
   enzyme: anthocyanidin 3-O-glucosyltransferase, encoded by Zm00037ab081580, Zm00037ab107760, Zm00037ab187090, Zm00037ab191900, Zm00037ab198690, Zm00037ab198780, Zm00037ab292260, Zm00037ab326570, Zm00037ab378260

Genes (9): Zm00037ab081580, Zm00037ab107760, Zm00037ab187090, Zm00037ab191900, Zm00037ab198690, Zm00037ab198780, Zm00037ab292260, Zm00037ab326570, Zm00037ab378260
